Organism: Brassica napus
Source: MapMan bin assignment (PLAZA 5.0)

Genes assigned to this bin (4):
A06p41560, A09p03230, C07p36100, C09p03430

MapMan bin: Cytoskeleton organisation > microfilament network > actin polymerisation > Arp2/3 actin polymerization initiation complex > component Arp2
Identifier: 20.2.2.1.1
Parent bin: Cytoskeleton organisation > microfilament network > actin polymerisation > Arp2/3 actin polymerization initiation complex
